Pathway: Nicotinate and nicotinamide metabolism - Flavobacterium channae
KEGG pathway fcb00760
Organism: Flavobacterium channae (Prokaryotes > Bacteria > Bacteroidota > Flavobacterium)
Projected from a reference pathway through KEGG orthologs, so not all of it need apply to this organism.
Only part of this genome's gene assignments is listed here.
Class: Metabolism > Metabolism of cofactors and vitamins

## NAD biosynthesis, aspartate => quinolinate => NAD (module M00115, complete in this genome)
1. L-Aspartate => Iminoaspartate. L-Aspartate + Oxygen <=> Iminoaspartate + Hydrogen peroxide (R00481, EC 1.4.3.16). Catalysed by L-aspartate oxidase: nadB (LOS89_06520).
2. Iminoaspartate => Quinolinate. Quinolinate + 2 H2O + Orthophosphate <=> Iminoaspartate + Glycerone phosphate (R04292, EC 2.5.1.72). Catalysed by quinolinate synthase: nadA (LOS89_06515).
3. Quinolinate => Nicotinate D-ribonucleotide. Nicotinate D-ribonucleotide + Diphosphate + CO2 <=> Quinolinate + 5-Phospho-alpha-D-ribose 1-diphosphate (R03348, EC 2.4.2.19). Catalysed by nicotinate-nucleotide pyrophosphorylase (carboxylating): nadC (LOS89_04665).
4. Nicotinate D-ribonucleotide <=> Deamino-NAD+. ATP + Nicotinate D-ribonucleotide <=> Diphosphate + Deamino-NAD+ (R03005, EC 2.7.7.18). Catalysed by nicotinate-nucleotide adenylyltransferase: LOS89_00440.
5. Deamino-NAD+ => NAD+. ATP + Deamino-NAD+ + Ammonia <=> AMP + Diphosphate + NAD+ (R00189, EC 6.3.1.5). Catalysed by NAD+ synthase: nadE (LOS89_10630).

## Further reactions
* Maleic acid <=> Fumarate (R01087, EC 5.2.1.1). Catalysed by maleate isomerase: LOS89_06200.
* Succinate semialdehyde => Succinate. Succinate semialdehyde + NAD+ + H2O <=> Succinate + NADH + H+ (R00713, EC 1.2.1.16). Catalysed by succinate-semialdehyde dehydrogenase / glutarate-semialdehyde dehydrogenase: LOS89_12220.
* Succinate semialdehyde => Succinate. Succinate semialdehyde + NADP+ + H2O <=> Succinate + NADPH + H+ (R00714, EC 1.2.1.16, 1.2.1.79). Catalysed by succinate-semialdehyde dehydrogenase / glutarate-semialdehyde dehydrogenase: LOS89_12220.
* Nicotinate D-ribonucleotide => Nicotinate D-ribonucleoside. Nicotinate D-ribonucleotide + H2O <=> Nicotinate D-ribonucleoside + Orthophosphate (R03346, EC 3.1.3.5). Catalysed by 5'-nucleotidase: LOS89_04725; 5'/3'-nucleotidase: surE (LOS89_01520).
* Nicotinate D-ribonucleoside <=> Nicotinate. Nicotinate D-ribonucleoside + Orthophosphate <=> Nicotinate + alpha-D-Ribose 1-phosphate + H+ (R02295, EC 2.4.2.1). Catalysed by purine-nucleoside phosphorylase: LOS89_09825.
* Nicotinamide D-ribonucleotide <=> NAD+. ATP + Nicotinamide D-ribonucleotide <=> Diphosphate + NAD+ (R00137, EC 2.7.7.18). Catalysed by nicotinate-nucleotide adenylyltransferase: LOS89_00440.
* NAD+ => NADP+. ATP + NAD+ <=> ADP + NADP+ (R00104, EC 2.7.1.23). Catalysed by NAD+ kinase: LOS89_11110.
* NAD+ => Nicotinamide. NAD+ + Histone N6-acetyl-L-lysine + H2O <=> Nicotinamide + Histone-L-lysine + O-Acetyl-ADP-ribose + H+ (R10633, EC 2.3.1.286). Catalysed by NAD-dependent protein deacetylase/lipoamidase: LOS89_08525.
* NAD+ => Nicotinamide. NAD+ + Protein N6-acetyl-L-lysine + H2O <=> Nicotinamide + Protein lysine + O-Acetyl-ADP-ribose + H+ (R10634, EC 2.3.1.286). Catalysed by NAD-dependent protein deacetylase/lipoamidase: LOS89_08525.
* Nicotinamide D-ribonucleotide => Nicotinamide-beta-riboside. Nicotinamide D-ribonucleotide + H2O <=> Nicotinamide-beta-riboside + Orthophosphate (R02323, EC 3.1.3.5). Catalysed by 5'-nucleotidase: LOS89_04725; 5'/3'-nucleotidase: surE.
* Nicotinamide-beta-riboside <=> Nicotinamide. Nicotinamide-beta-riboside + Orthophosphate <=> Nicotinamide + alpha-D-Ribose 1-phosphate (R02294, EC 2.4.2.1). Catalysed by purine-nucleoside phosphorylase: LOS89_09825.

## Modules complete in this genome
* NAD biosynthesis, aspartate => quinolinate => NAD (M00115)
